Lipid IV(A) biosynthesis in Micavibrio aeruginosavorus ARL-13

Class: Glycolipid biosynthesis. Proteins placed by automatic annotation (unreviewed entries).

Sub-pathway: lipid IV(A) from (3R)-3-hydroxytetradecanoyl-[acyl-carrier-protein] and UDP-N-acetyl-alpha-D-glucosamine
Step 1 of 6: acyl-[acyl-carrier-protein]--UDP-N-acetylglucosamine O-acyltransferase (EC 2.3.1.129). Genes: lpxA (MICA_1327, G2KSP9)
  a (3R)-hydroxyacyl-[ACP] + UDP-N-acetyl-alpha-D-glucosamine = a UDP-3-O-[(3R)-3-hydroxyacyl]-N-acetyl-alpha-D-glucosamine + holo-[ACP] [RHEA:67812]
Step 2 of 6: UDP-3-O-acyl-N-acetylglucosamine deacetylase (EC 3.5.1.108). Genes: lpxC (MICA_1891, G2KMA6)
  a UDP-3-O-[(3R)-3-hydroxyacyl]-N-acetyl-alpha-D-glucosamine + H2O = a UDP-3-O-[(3R)-3-hydroxyacyl]-alpha-D-glucosamine + acetate [RHEA:67816]
Step 6 of 6: tetraacyldisaccharide 4'-kinase (EC 2.7.1.130). Genes: lpxK (MICA_1566, G2KPR3)
  a lipid A disaccharide + ATP = a lipid IVA + ADP + H(+) [RHEA:67840]
